GDP-L-fucose biosynthesis via de novo pathway in Hymenobacter lapidiphilus

Class: Nucleotide-sugar biosynthesis. Proteins placed by automatic annotation (unreviewed entries).

Sub-pathway: GDP-L-fucose from GDP-alpha-D-mannose
Step 2 of 2: GDP-L-fucose synthase (EC 1.1.1.271). Genes: fcl (HW554_15215, A0A7Y7U777)
  GDP-beta-L-fucose + NADP(+) = GDP-4-dehydro-alpha-D-rhamnose + NADPH + H(+) [RHEA:18885]
